Pathway: O-Antigen nucleotide sugar biosynthesis - Bacteroides fragilis YCH46
KEGG pathway bfr00541
Organism: Bacteroides fragilis YCH46 (Prokaryotes > Bacteria > Bacteroidota > Bacteroides)
Projected from a reference pathway through KEGG orthologs, so not all of it need apply to this organism.
Class: Metabolism > Glycan biosynthesis and metabolism

## CMP-KDO biosynthesis, ribulose-5P => CMP-KDO (module M00063, complete in this genome)
Step 1: D-Ribulose 5-phosphate <=> D-Arabinose 5-phosphate. D-Arabinose 5-phosphate <=> D-Ribulose 5-phosphate (R01530, EC 5.3.1.13). Catalysed by arabinose-5-phosphate isomerase: BF0172.
Step 2: D-Arabinose 5-phosphate => 3-Deoxy-D-manno-octulosonate 8-phosphate. 3-Deoxy-D-manno-octulosonate 8-phosphate + Orthophosphate <=> Phosphoenolpyruvate + D-Arabinose 5-phosphate + H2O (R03254, EC 2.5.1.55). Catalysed by 2-dehydro-3-deoxyphosphooctonate aldolase (KDO 8-P synthase): BF1019.
Step 3: 3-Deoxy-D-manno-octulosonate 8-phosphate => 3-Deoxy-D-manno-octulosonate. 3-Deoxy-D-manno-octulosonate 8-phosphate + H2O <=> 3-Deoxy-D-manno-octulosonate + Orthophosphate (R03350, EC 3.1.3.45). Catalysed by 3-deoxy-D-manno-octulosonate 8-phosphate phosphatase (KDO 8-P phosphatase): BF3282.
Step 4: 3-Deoxy-D-manno-octulosonate => CMP-3-deoxy-D-manno-octulosonate. CTP + 3-Deoxy-D-manno-octulosonate <=> Diphosphate + CMP-3-deoxy-D-manno-octulosonate (R03351, EC 2.7.7.38). Catalysed by 3-deoxy-manno-octulosonate cytidylyltransferase (CMP-KDO synthetase): BF2223.

## dTDP-L-Rha biosynthesis, Glc-1P => dTDP-L-Rha (module M00793, complete in this genome)
Step 1: D-Glucose 1-phosphate => dTDP-glucose. dTTP + D-Glucose 1-phosphate <=> Diphosphate + dTDP-glucose (R02328, EC 2.7.7.24). Catalysed by glucose-1-phosphate thymidylyltransferase: BF0805, BF1094, BF2583, BF3664, BF3712.
Step 2: dTDP-glucose => dTDP-4-oxo-6-deoxy-D-glucose. dTDP-glucose <=> dTDP-4-oxo-6-deoxy-D-glucose + H2O (R06513, EC 4.2.1.46). Catalysed by dTDP-glucose 4,6-dehydratase: BF0807, BF3711.
Step 3: dTDP-4-oxo-6-deoxy-D-glucose <=> dTDP-4-dehydro-beta-L-rhamnose (R06514, EC 5.1.3.13). Catalysed by dTDP-4-dehydrorhamnose 3,5-epimerase: BF0806, BF2296.
Step 4: dTDP-4-dehydro-beta-L-rhamnose => dTDP-L-rhamnose. dTDP-L-rhamnose + NADP+ <=> dTDP-4-dehydro-beta-L-rhamnose + NADPH + H+ (R02777, EC 1.1.1.133). Catalysed by dTDP-4-dehydrorhamnose reductase: BF1310, BF1845, BF2195, BF2569.

## UDP-L-FucNAc biosynthesis, UDP-GlcNAc => UDP-L-FucNAc (module M00923, complete in this genome)
Step 1: UDP-N-acetyl-alpha-D-glucosamine => UDP-2-acetamido-2,6-dideoxy-beta-L-arabino-hexos-4-ulose. UDP-N-acetyl-alpha-D-glucosamine <=> UDP-2-acetamido-2,6-dideoxy-beta-L-arabino-hexos-4-ulose + H2O (R09697, EC 4.2.1.115). Catalysed by UDP-N-acetylglucosamine 4,6-dehydratase: BF1106, BF1844, BF2570.
Step 2: UDP-2-acetamido-2,6-dideoxy-beta-L-arabino-hexos-4-ulose <=> UDP-2-acetamido-2,6-dideoxy-beta-L-lyxo-4-hexulose (R12553, EC 1.1.1.367). Catalysed by UDP-2-acetamido-2,6-beta-L-arabino-hexul-4-ose reductase: BF1107.
Step 3: UDP-2-acetamido-2,6-dideoxy-beta-L-lyxo-4-hexulose => UDP-2-acetamido-2,6-dideoxy-beta-L-talose. UDP-2-acetamido-2,6-dideoxy-beta-L-lyxo-4-hexulose + NADPH + H+ <=> UDP-2-acetamido-2,6-dideoxy-beta-L-talose + NADP+ (R12552, EC 1.1.1.367). Catalysed by UDP-2-acetamido-2,6-beta-L-arabino-hexul-4-ose reductase: BF1107.
Step 4: UDP-2-acetamido-2,6-dideoxy-beta-L-talose <=> UDP-N-acetyl-beta-L-fucosamine (R10676, EC 5.1.3.28). Catalysed by UDP-N-acetyl-L-fucosamine synthase: BF1108, BF1844.1, BF2569.1.

## GDP-L-Fuc biosynthesis, GDP-Man => GDP-L-Fuc (module M01016, complete in this genome)
Step 1: GDP-mannose => GDP-4-dehydro-6-deoxy-D-mannose. GDP-mannose <=> GDP-4-dehydro-6-deoxy-D-mannose + H2O (R00888, EC 4.2.1.47). Catalysed by GDPmannose 4,6-dehydratase: BF1823.
Step 2: GDP-4-dehydro-6-deoxy-D-mannose => GDP-L-fucose. GDP-L-fucose + NADP+ <=> GDP-4-dehydro-6-deoxy-D-mannose + NADPH + H+ (R05692, EC 1.1.1.271). Catalysed by GDP-L-fucose synthase: BF1822.

## UDP-ManNAcA biosynthesis, UDP-GlcNAc => UDP-ManNAcA (module M01014, complete in this genome)
Step 1: UDP-N-acetyl-alpha-D-glucosamine <=> UDP-N-acetyl-D-mannosamine (R00420, EC 5.1.3.14). Catalysed by UDP-N-acetylglucosamine 2-epimerase (non-hydrolysing): BF1100, BF1886, BF3656, BF4509.
Step 2: UDP-N-acetyl-D-mannosamine => UDP-N-acetyl-D-mannosaminouronate. UDP-N-acetyl-D-mannosamine + 2 NAD+ + H2O <=> UDP-N-acetyl-D-mannosaminouronate + 2 NADH + 2 H+ (R03317, EC 1.1.1.336). Catalysed by UDP-N-acetyl-D-mannosaminuronic acid dehydrogenase: BF1099, BF4510.

## CDP-Abe biosynthesis, Glc-1P => CDP-Abe (module M01030, partly present)
Step 1: D-Glucose 1-phosphate <=> CDP-glucose. CTP + D-Glucose 1-phosphate <=> Diphosphate + CDP-glucose (R00956, EC 2.7.7.33). Catalysed by glucose-1-phosphate cytidylyltransferase: BF1534.
Step 2: CDP-glucose => CDP-4-dehydro-6-deoxy-D-glucose. CDP-glucose <=> CDP-4-dehydro-6-deoxy-D-glucose + H2O (R02426, EC 4.2.1.45). Catalysed by CDP-glucose 4,6-dehydratase: BF1536.
Step 3: CDP-4-dehydro-6-deoxy-D-glucose => CDP-4-dehydro-3,6-dideoxy-D-glucose. Reaction R03391 or R03392. No gene is listed for this step.
Step 4: CDP-4-dehydro-3,6-dideoxy-D-glucose => CDP-abequose. Reaction R08711. No gene is listed for this step.

## UDP-GalNAcA biosynthesis, UDP-GlcNAc => UDP-GalNAcA (module M01036, partly present)
Step 1: UDP-N-acetyl-alpha-D-glucosamine => UDP-N-acetyl-2-amino-2-deoxy-D-glucuronate. UDP-N-acetyl-alpha-D-glucosamine + 2 NAD+ + H2O <=> UDP-N-acetyl-2-amino-2-deoxy-D-glucuronate + 2 NADH + 2 H+ (R00421, EC 1.1.1.136). Catalysed by UDP-N-acetyl-D-glucosamine/UDP-N-acetyl-D-galactosamine dehydrogenase: BF1441.
Step 2: UDP-N-acetyl-2-amino-2-deoxy-D-glucuronate <=> UDP-N-acetyl-D-galactosaminuronic acid. Reaction R08706. No gene is listed for this step.
Step 3: From the substrate of step 1: UDP-N-acetyl-alpha-D-glucosamine => UDP-N-acetyl-D-galactosamine. Reaction R00418. No gene is listed for this step.
Step 4: UDP-N-acetyl-D-galactosamine => UDP-N-acetyl-D-galactosaminuronic acid. UDP-N-acetyl-D-galactosamine + 2 NAD+ + H2O <=> UDP-N-acetyl-D-galactosaminuronic acid + 2 NADH + 2 H+ (R06894, EC 1.1.1.-). Catalysed by UDP-N-acetyl-D-glucosamine/UDP-N-acetyl-D-galactosamine dehydrogenase: BF1441.

## Further reactions
* UDP-glucose => UDP-glucuronate. UDP-glucose + H2O + 2 NAD+ <=> UDP-glucuronate + 2 NADH + 2 H+ (R00286, EC 1.1.1.22). Catalysed by UDPglucose 6-dehydrogenase: BF1839, BF2297, BF3920.
* D-Mannose 1-phosphate <=> GDP-mannose. GTP + D-Mannose 1-phosphate <=> Diphosphate + GDP-mannose (R00885, EC 2.7.7.13). Catalysed by mannose-1-phosphate guanylyltransferase: BF2935, BF4322.
* N-Acetylneuraminate => N-Acetyl-D-mannosamine. N-Acetylneuraminate <=> N-Acetyl-D-mannosamine + Pyruvate (R01811, EC 4.1.3.3). Catalysed by N-acetylneuraminate lyase: BF1706, BF3940.

## Compounds on the reference map, across all species
UDP-glucose; UDP-N-acetyl-alpha-D-glucosamine; GDP-mannose; D-Glucose 1-phosphate; CMP-N-acetylneuraminate; UDP-glucuronate; D-Ribulose 5-phosphate; UDP-N-acetyl-D-galactosamine; N-Acetylneuraminate; D-Mannose 6-phosphate; GDP-L-fucose; CDP-glucose; D-Mannose 1-phosphate; N-Acetyl-D-mannosamine; dTDP-4-dehydro-beta-L-rhamnose; dTDP-glucose; Ferricytochrome b5; Ferrocytochrome b5; D-Arabinose 5-phosphate; UDP-N-acetyl-D-mannosamine; 3-Deoxy-D-manno-octulosonate; CDP-4-dehydro-6-deoxy-D-glucose; GDP-4-dehydro-6-deoxy-D-mannose; CDP-abequose; UDP-L-rhamnose; UDP-L-iduronate; GDP-6-deoxy-D-talose; GDP-6-deoxy-D-mannose; dTDP-6-deoxy-beta-L-talose; dTDP-L-rhamnose; N-Glycoloyl-neuraminate; CDP-3,6-dideoxy-D-glucose; CDP-3,6-dideoxy-D-mannose; CMP-N-glycoloylneuraminate; UDP-4-dehydro-6-deoxy-D-glucose; CMP-3-deoxy-D-manno-octulosonate; N-Acetyl-D-mannosamine 6-phosphate; dTDP-4-amino-4,6-dideoxy-D-glucose; CDP-4-dehydro-3,6-dideoxy-D-glucose; dTDP-4-amino-4,6-dideoxy-D-galactose; 3-Deoxy-D-manno-octulosonate 8-phosphate; N-Acetyl-alpha-D-glucosamine 1-phosphate; UDP-N-acetyl-2-amino-2-deoxy-D-glucuronate; UDP-2-acetamido-4-dehydro-2,6-dideoxyglucose; UDP-2-acetamido-4-amino-2,4,6-trideoxy-alpha-D-glucose; Sedoheptulose 7-phosphate; dTDP-4-acetamido-4,6-dideoxy-D-glucose; UDP-N-acetyl-D-mannosaminouronate; N-Acetylneuraminate 9-phosphate; ADP-D-glycero-beta-D-manno-heptose; ADP-L-glycero-beta-D-manno-heptose; dTDP-D-fucose; D-glycero-beta-D-manno-Heptose 7-phosphate; D-glycero-beta-D-manno-Heptose 1-phosphate; D-glycero-beta-D-manno-Heptose 1,7-bisphosphate; dTDP-4-oxo-6-deoxy-D-glucose; dTDP-3-oxo-6-deoxy-D-glucose; dTDP-3-amino-3,6-dideoxy-D-glucose; UDP-N-acetyl-D-galactosaminuronic acid; UDP-L-Ara4N; UDP-L-Ara4FN; UDP-L-Ara4O; Undecaprenyl phosphate alpha-L-Ara4FN; Undecaprenyl phosphate alpha-L-Ara4N; CDP-4-dehydro-3,6-dideoxy-D-glucose epimer; CDP-ascarylose; UDP-4-keto-rhamnose; UDP-2,3-diacetamido-2,3-dideoxy-alpha-D-glucuronate; UDP-2,3-diacetamido-2,3-dideoxy-alpha-D-mannuronate; UDP-2-acetamido-2,6-dideoxy-beta-L-arabino-hexos-4-ulose; D-glycero-alpha-D-manno-Heptose 7-phosphate; D-glycero-alpha-D-manno-Heptose 1,7-bisphosphate; D-glycero-alpha-D-manno-Heptose 1-phosphate; GDP-D-glycero-alpha-D-manno-heptose; dTDP-3-amino-3,6-dideoxy-alpha-D-galactopyranose; dTDP-3-dehydro-6-deoxy-alpha-D-galactopyranose; UDP-4-amino-4,6-dideoxy-N-acetyl-beta-L-altrosamine; UDP-2,4-bis(acetamido)-2,4,6-trideoxy-beta-L-altropyranose; 2,4-Bis(acetamido)-2,4,6-trideoxy-beta-L-altropyranose; Pseudaminic acid; CMP-pseudaminic acid; dTDP-3-acetamido-3,6-dideoxy-alpha-D-galactopyranose; UDP-N,N'-diacetylbacillosamine; UDP-2-acetamido-3-amino-2,3-dideoxy-alpha-D-glucuronate; UDP-2-acetamido-2-deoxy-alpha-D-ribo-hex-3-uluronate; dTDP-4-acetamido-4,6-dideoxy-alpha-D-galactose; N,N'-Diacetyllegionaminate; CMP-N,N'-diacetyllegionaminate; 2,4-Diacetamido-2,4,6-trideoxy-D-mannopyranose; GDP-4-dehydro-3,6-dideoxy-alpha-D-mannose; GDP-beta-L-colitose; GDP-4-amino-4,6-dideoxy-alpha-D-mannose; GDP-4-acetamido-4,6-dideoxy-alpha-D-mannose; dTDP-alpha-D-fucofuranose; UDP-2-acetamido-2,6-dideoxy-beta-L-talose; UDP-2-acetamido-2,6-dideoxy-beta-L-lyxo-4-hexulose; UDP-N-acetyl-beta-L-fucosamine; 3-Deoxy-D-glycero-D-galacto-non-2-ulopyranosonate; 3-Deoxy-D-glycero-D-galacto-non-2-ulopyranosonate 9-phosphate; CMP-3-deoxy-D-glycero-D-galacto-non-2-ulopyranosonate; UDP-2-acetamido-2-deoxy-alpha-D-galacturonamide; UDP-2,3-dideoxy-2-acetamido-3-acetamidino-alpha-D-mannuronic acid; UDP-2-acetamido-4-(D-alanylamino)-2,4,6-trideoxy-alpha-D-glucopyranose; UDP-2-acetamido-4-(D-alanylamino)-2,4,6-trideoxy-alpha-D-mannopyranose; 2-Acetamido-4-(D-alanylamino)-2,4,6-trideoxy-D-mannopyranose; 5-N-Acetyl-7-N-(D-alanyl)-legionaminic acid; CMP-5-N-acetyl-7-N-(D-alanyl)-legionaminic acid; UDP-2,4-diacetamido-2,4,6-trideoxy-beta-L-idose; UDP-2,4-diacetamido-2,4,6-trideoxy-beta-L-gulose; 2,4-Diacetamido-2,4,6-trideoxy-beta-L-gulose; 5,7-Diacetamido-3,5,7,9-tetradeoxy-L-glycero-D-galacto-non-2-ulosonic acid; CMP-5,7-diacetamido-3,5,7,9-tetradeoxy-L-glycero-D-galacto-non-2-ulosonic acid; dTDP-3-acetamido-3,6-dideoxy-alpha-D-glucose; UDP-2-acetamido-2,6-dideoxy-alpha-D-galactose; UDP-2-acetamido-2,6-dideoxy-alpha-D-glucose; UDP-2,6-dideoxy-2-acetamidino-beta-L-galactose; UDP-4-amino-4,6-dideoxy-N-acetyl-beta-L-idosamine; GDP-N-formyl-alpha-D-perosamine; UDP-2-acetamido-4-amino-2,4,6-trideoxy-D-galactose; UDP-2-acetamido-2-deoxy-L-altruronic acid; UDP-N-acetyl-alpha-D-xylosamine; UDP-yelosamine

## Modules complete in this genome
* CMP-KDO biosynthesis, ribulose-5P => CMP-KDO (M00063)
* dTDP-L-Rha biosynthesis, Glc-1P => dTDP-L-Rha (M00793)
* UDP-L-FucNAc biosynthesis, UDP-GlcNAc => UDP-L-FucNAc (M00923)
* GDP-L-Fuc biosynthesis, GDP-Man => GDP-L-Fuc (M01016)
* UDP-ManNAcA biosynthesis, UDP-GlcNAc => UDP-ManNAcA (M01014)

## Related pathways
* Pentose phosphate pathway; Fructose and mannose metabolism; Amino sugar and nucleotide sugar metabolism; Lipopolysaccharide biosynthesis
